Organism: Rattus norvegicus

Receptors in cell-cell communication lists:
1. Cd69: listed by ConnectomeDB2025; inferred from the human pair; PMID 28783682

Ligand: Myl9
Protein name: Myosin regulatory light polypeptide 9